One subsystem of 2786956.3 (emmamglass/ProbioticsAndWomensHealth), a genome-scale metabolic model of Phocaeicola faecalis: 6 reactions and 1 gene.
The model file names no subsystems; reactions are grouped by the subsystem or pathway that their identifiers have in BiGG, VMH, KEGG or MetaCyc, so a group may be only a fragment of its pathway.
Gene identifiers with a prefix, such as bdo:EL88_03000, appear to be sequence matches in KEGG and can belong to other species.

1. 2-(2'-methylthio)ethylmalate hydroxymutase, EC 5.4.4.-
   2-(2'-Methylthio)ethylmalate <-> 3-(2'-Methylthio)ethylmalate  (cytosol)
   Genes: bdo:EL88_03000

2. 2-(3'-methylthio)heptylmalate hydroxymutase, EC 5.4.4.-
   2-(7'-Methylthio)heptylmalate <-> 3-(7'-Methylthio)heptylmalate  (cytosol)
   Genes: bdo:EL88_03000

3. 2-(3'-methylthio)butylmalate hydroxymutase, EC 5.4.4.-
   2-(4'-Methylthio)butylmalate <-> 3-(4'-Methylthio)butylmalate  (cytosol)
   Genes: bdo:EL88_03000

4. 2-(3'-methylthio)pentylmalate hydroxymutase, EC 5.4.4.-
   2-(5'-Methylthio)pentylmalate <-> 3-(5'-Methylthio)pentylmalate  (cytosol)
   Genes: bdo:EL88_03000

5. 2-(3'-methylthio)hexylmalate hydroxymutase, EC 5.4.4.-
   2-(6'-Methylthio)hexylmalate <-> 3-(6'-Methylthio)hexylmalate  (cytosol)
   Genes: bdo:EL88_03000

6. 2-(3'-methylthio)propylmalate hydroxymutase, EC 5.4.4.-
   2-(3'-Methylthio)propylmalate <-> 3-(3'-Methylthio)propylmalate  (cytosol)
   Genes: bdo:EL88_03000

Subsystem: Glucosinolate biosynthesis